Proline degradation in Syntrophobotulus glycolicus DSM 8271

Genome GCF_000190635.1 (Clostridia); 1 of 2 orthologous groups present.

- AdhE, Succinate-semialdehyde dehydrogenase (COG1012; EC 1.2.1.16): SGLY_RS05735 (WP_148228078.1, 466 aa), SGLY_RS13695 (WP_013625821.1, 855 aa)
  (1) succinate semialdehyde + NADP(+) + H2O = succinate + NADPH + 2 H(+). (2) succinate semialdehyde + NAD(+) + H2O = succinate + NADH + 2 H(+)
Not found in this genome: PutA (COG0506)
